Pathway: Peroxisome - Flavisolibacter ginsenosidimutans
KEGG pathway fgg04146
Organism: Flavisolibacter ginsenosidimutans (Prokaryotes > Bacteria > Bacteroidota > Flavisolibacter)
Derived from the reference map by orthology, which does not show that the pathway is active here.
Class: Cellular Processes > Transport and catabolism

Genes:
FSB75_17415: long-chain fatty acid--CoA ligase [K01897; EC 6.2.1.3]
FSB75_06195: isocitrate dehydrogenase (NADP(+)) [K00031; EC 1.1.1.42]
FSB75_18290: isocitrate dehydrogenase [K00031; EC 1.1.1.42]
FSB75_03345: hydroxymethylglutaryl-CoA lyase [K01640; EC 4.1.3.4]
FSB75_11565: catalase [K03781; EC 1.11.1.6]
FSB75_02145: superoxide dismutase [K04564; EC 1.15.1.1]
FSB75_14555: superoxide dismutase [K04564; EC 1.15.1.1]
